KBase model GCF_000017185.1: Lipopolysaccharide biosynthesis
Organism: Methanococcus aeolicus Nankai-3
18 reactions and 1 gene.
The model file names no subsystems; reactions are grouped by the subsystem or pathway that their identifiers have in BiGG, VMH, KEGG or MetaCyc, so a group may be only a fragment of its pathway.

1. D-glycero-beta-D-manno-heptose-7-phosphate aldose-ketose-isomerase (rxn03917_c0), EC 5.3.1.28
   Sedoheptulose7-phosphate -> D-Glycero-D-manno-heptose7-phosphate  (cytosol)
   KEGG R09768

2. ATP:D-glycero-beta-D-manno-heptose 7-phosphate 1-phosphotransferase (rxn03918_c0), EC 2.7.1.167
   ATP + D-Glycero-D-manno-heptose7-phosphate -> ADP + H+ + D-Glycero-D-manno-heptose1-7-bisphosphate  (cytosol)
   KEGG R05646

3. D-glycero-beta-D-manno-heptose 1,7-bisphosphate 7-phosphohydrolase (rxn03919_c0), EC 3.1.3.82
   H2O + D-Glycero-D-manno-heptose1-7-bisphosphate -> Phosphate + D-Glycero-D-manno-heptose1-phosphate  (cytosol)
   KEGG R05647

4. ATP:D-glycero-beta-D-manno-heptose 1-phosphate adenylyltransferase (rxn03916_c0), EC 2.7.7.70
   ATP + D-Glycero-D-manno-heptose1-phosphate -> PPi + ADP-D-glycero-D-manno-heptose  (cytosol)
   KEGG R05644

5. ADP-D-glycero-D-manno-heptose 6-epimerase (rxn03511_c0), EC 5.1.3.20
   ADP-D-glycero-D-manno-heptose <-> ADP-L-glycero-D-manno-heptose  (cytosol)
   Genes: rfaD
   KEGG R05176

6. phosphoenolpyruvate:D-arabinose-5-phosphate C-(1-carboxyvinyl)transferase (phosphate-hydrolysing, 2-carboxy-2-oxoethyl-forming) (rxn02331_c0), EC 2.5.1.55, 4.1.2.16
   H2O + Phosphoenolpyruvate + D-Arabinose5-phosphate -> Phosphate + 3-Deoxy-D-manno-octulosonate8-phosphate  (cytosol)
   KEGG R03254

7. 3-Deoxy-D-manno-octulosonate-8-phosphate 8-phosphohydrolase (rxn02404_c0), EC 3.1.3.45
   H2O + 3-Deoxy-D-manno-octulosonate8-phosphate -> Phosphate + KDO  (cytosol)
   KEGG R03350

8. CTP:3-deoxy-D-manno-octulosonate cytidylyltransferase (rxn02405_c0), EC 2.7.7.38
   CTP + KDO -> PPi + H+ + CMP-KDO  (cytosol)
   KEGG R03351

9. CMP-3-deoxy-D-manno-oct-2-ulosonate:(KDO)-lipid IVA 3-deoxy-D-manno-oct-2-ulosonate transferase (rxn03439_c0), EC 2.4.99.13
   CMP-KDO + KDO-lipid IV(A) -> CMP + H+ + kdo2-lipid iva  (cytosol)
   KEGG R06285

10. Endotoxin Synthesis (lauroyl transferase) (rxn06865_c0), EC 2.3.1.-, 2.3.1.241
   kdo2-lipid iva + Dodecanoyl-ACP -> Lauroyl-KDO2-lipid IV(A) + ACP  (cytosol)
   KEGG R05146

11. Endotoxin Synthesis (myristoyl transferase) (rxn06848_c0), EC 2.3.1.-
   Lauroyl-KDO2-lipid IV(A) + Myristoyl-ACP -> kdo2-lipid a + ACP  (cytosol)
   KEGG R05075

12. CMP-3-deoxy-D-manno-oct-2-ulosonate:lipid IVA 3-deoxy-D-manno-oct-2-ulosonate transferase (rxn03182_c0), EC 2.4.99.12
   CMP-KDO + Lipid IV(A) -> CMP + H+ + KDO-lipid IV(A)  (cytosol)
   KEGG R04658

13. (R)-3-Hydroxytetradecanoly-[acyl-carrier-protein]:UDP-N-acetyl-glucosamine 3-O-(3-hydroxytetradecanoyl)transferase (rxn06729_c0), EC 2.3.1.129
   UDP-N-acetylglucosamine + H+ + HMA -> UDP-3-O-(beta-hydroxymyristoyl)-N-acetylglucosamine + ACP  (cytosol)
   KEGG R04567

14. UDP-3-O-[(3R)-3-hydroxymyristoyl]-N-acetylglucosamine amidohydrolase (rxn03146_c0), EC 3.5.1.108
   H2O + UDP-3-O-(beta-hydroxymyristoyl)-N-acetylglucosamine -> Acetate + UDP-3-O-(beta-hydroxymyristoyl)-D-glucosamine  (cytosol)
   KEGG R04587

15. (3R)-3-hydroxymyristoyl-[acyl-carrier protein]:UDP-3-O-[(3R)-3-hydroxymyristoyl]-alpha-D-glucosamine N-acetyltransferase (rxn06723_c0), EC 2.3.1.191
   UDP-3-O-(beta-hydroxymyristoyl)-D-glucosamine + HMA -> UDP-2,3-bis(3-hydroxytetradecanoyl)glucosamine + ACP  (cytosol)
   KEGG R04550

16. UDP-2,3-bis[(3R)-3-hydroxymyristoyl]-alpha-D-glucosamine 2,3-bis[(3R)-3-hydroxymyristoyl]-beta-D-glucosaminyl 1-phosphate phosphohydrolase (rxn03130_c0), EC 3.6.1.54
   H2O + UDP-2,3-bis(3-hydroxytetradecanoyl)glucosamine -> 2 H+ + UMP + Lipid X  (cytosol)
   KEGG R04549

17. UDP-2,3-bis(3-hydroxytetradecanoyl)glucosamine:2,3-bis-(3-hydroxytetradecanoyl)-alpha-D-glucosaminyl-1-phosphate 2,3-bis(3-hydroxytetradecanoyl)-glucosaminyltransferase (rxn03159_c0), EC 2.4.1.182
   UDP-2,3-bis(3-hydroxytetradecanoyl)glucosamine + Lipid X -> UDP + Lipid A disaccharide  (cytosol)
   KEGG R04606

18. ATP:2,3,2',3'-tetrakis(3-hydroxytetradecanoyl)-D-glucosaminyl-beta-D-1,6-glucosaminyl-alpha-phosphate 4-O'-phosphotransferase (rxn03181_c0), EC 2.7.1.130
   ATP + Lipid A disaccharide -> ADP + H+ + Lipid IV(A)  (cytosol)
   KEGG R04657